EMBL GEMs Streptomyces lincolnensis NRRL 2936: Folate Metabolism
Organism: Streptomyces lincolnensis NRRL 2936
13 reactions and 13 genes.
The model file names no subsystems; reactions are grouped by the subsystem or pathway that their identifiers have in BiGG, VMH, KEGG or MetaCyc, so a group may be only a fragment of its pathway.

1. Glycolaldehyde dehydrogenase (GCALDD), EC 1.2.1.21
   Glycolaldehyde + H2O + NAD+ => Glycolate + 2 H+ + NADH  (cytosol)
   Genes: SLINC_RS02875 or SLINC_RS04750 or SLINC_RS25335 or SLINC_RS28220 or SLINC_RS39350

2. 2-amino-4-hydroxy-6-hydroxymethyldihydropteridine diphosphokinase (HPPK)
   ATP + 2 Amino 4 hydroxy 6 hydroxymethyl 7 8 dihydropteridine => AMP + H+ + 2 Amino 4 hydroxy 6 hydroxymethyl 7 8 dihydropteridine diphosphate  (cytosol)
   Genes: folK

3. Dihydropteroate synthase (FOLD3), EC 2.5.1.15
   4-Aminobenzoate + 2 Amino 4 hydroxy 6 hydroxymethyl 7 8 dihydropteridine diphosphate => Dihydropteroate + Diphosphate  (cytosol)
   Genes: folP or folP

4. Methylenetetrahydrofolate dehydrogenase (NADP) (MTHFD), EC 1.5.1.5
   5,10-Methylenetetrahydrofolate + NADP+ <=> 5,10-Methenyltetrahydrofolate + NADPH  (cytosol)
   Genes: SLINC_RS43180

5. Methenyltetrahydrofolate cyclohydrolase (MTHFC), EC 3.5.4.9
   H2O + 5,10-Methenyltetrahydrofolate <=> 10-Formyltetrahydrofolate + H+  (cytosol)
   Genes: SLINC_RS43180

6. Formyltetrahydrofolate deformylase (FTHFD), EC 3.5.1.10
   10-Formyltetrahydrofolate + H2O => Formate + H+ + 5,6,7,8-Tetrahydrofolate  (cytosol)
   Genes: purU or purU

7. Tetrahydrofolate aminomethyltransferase (THFAT), EC 2.1.2.10
   H2O + 5,10-Methenyltetrahydrofolate => 5-Formyltetrahydrofolate + H+  (cytosol)
   Genes: SLINC_RS27770

8. Aminomethyltransferase (FOMETRi), EC 2.1.2.10
   5-Formyltetrahydrofolate + H+ => H2O + 5,10-Methenyltetrahydrofolate  (cytosol)
   Genes: gcvT or SLINC_RS18985

9. 5 formethyltetrahydrofolate cyclo ligase (FTHFCL), EC 6.3.3.2
   5-Formyltetrahydrofolate + ATP => ADP + 5,10-Methenyltetrahydrofolate + Phosphate  (cytosol)
   Genes: SLINC_RS18985

10. Methylenetetrahydrofolate dehydrogenase  NAD (MTHFD2i), EC 1.5.1.15
   5,10-Methylenetetrahydrofolate + NAD+ => 5,10-Methenyltetrahydrofolate + NADH  (cytosol)
   Genes: SLINC_RS43180

11. 5,10-methylenetetrahydrofolate reductase (NADH) (MTHFR2), EC 1.5.1.20
   2 H+ + 5,10-Methylenetetrahydrofolate + NADH => 5-Methyltetrahydrofolate + NAD+  (cytosol)
   Genes: metF

12. 5,10-methylenetetrahydrofolate reductase (NADH) (MTHFR2_1), EC 1.5.1.20
   H+ + 5,10-Methylenetetrahydrofolate + NADH => 5-Methyltetrahydrofolate + NAD+  (cytosol)
   Genes: metF

13. 5 10 methylenetetrahydrofolatereductase  NADPH (MTHFR3), EC 1.5.1.20
   2 H+ + 5,10-Methylenetetrahydrofolate + NADPH => 5-Methyltetrahydrofolate + NADP+  (cytosol)
   Genes: metF